Organism: Mangrovibacterium diazotrophicum. Proteins placed by automatic annotation (unreviewed entries).

Sub-pathway: CDP-diacylglycerol from sn-glycerol 3-phosphate
Step 3 of 3: phosphatidate cytidylyltransferase (EC 2.7.7.41). Genes: BC643_1751 (A0A419W7G7)
  a 1,2-diacyl-sn-glycero-3-phosphate + CTP + H(+) = a CDP-1,2-diacyl-sn-glycerol + diphosphate [RHEA:16229]

Pathway: CDP-diacylglycerol biosynthesis (phospholipid metabolism) in Mangrovibacterium diazotrophicum.
